Monobactam biosynthesis - Enterococcus lactis
KEGG pathway elac00261
Organism: Enterococcus lactis (Prokaryotes > Bacteria > Bacilli > Enterococcus)
Derived from the reference map by orthology, which does not show that the pathway is active here.
Class: Metabolism > Biosynthesis of other secondary metabolites

[Reactions]
* L-Aspartate => 4-Phospho-L-aspartate. ATP + L-Aspartate <=> ADP + 4-Phospho-L-aspartate (R00480, EC 2.7.2.4). Catalysed by aspartate kinase: I4Q40_02500.
* Pyruvate + L-Aspartate 4-semialdehyde => (2S,4S)-4-Hydroxy-2,3,4,5-tetrahydrodipicolinate. L-Aspartate 4-semialdehyde + Pyruvate <=> (2S,4S)-4-Hydroxy-2,3,4,5-tetrahydrodipicolinate + H2O (R10147, EC 4.3.3.7). Catalysed by 4-hydroxy-tetrahydrodipicolinate synthase: I4Q40_02480.
* (2S,4S)-4-Hydroxy-2,3,4,5-tetrahydrodipicolinate => 2,3,4,5-Tetrahydrodipicolinate. 2,3,4,5-Tetrahydrodipicolinate + NAD+ + H2O <=> (2S,4S)-4-Hydroxy-2,3,4,5-tetrahydrodipicolinate + NADH + H+ (R04198, EC 1.17.1.8). Catalysed by 4-hydroxy-tetrahydrodipicolinate reductase: I4Q40_02485.
* (2S,4S)-4-Hydroxy-2,3,4,5-tetrahydrodipicolinate => 2,3,4,5-Tetrahydrodipicolinate. 2,3,4,5-Tetrahydrodipicolinate + NADP+ + H2O <=> (2S,4S)-4-Hydroxy-2,3,4,5-tetrahydrodipicolinate + NADPH + H+ (R04199, EC 1.17.1.8). Catalysed by 4-hydroxy-tetrahydrodipicolinate reductase: I4Q40_02485.

[Other genes on the map]
* I4Q40_02495: aspartate-semialdehyde dehydrogenase [K00133; EC 1.2.1.11]
